Organism: Isoalcanivorax pacificus W11-5. Proteins placed by automatic annotation (unreviewed entries).

Sub-pathway: L-methionine from S-methyl-5-thio-alpha-D-ribose 1-phosphate
Step 1 of 6: S-methyl-5-thioribose-1-phosphate isomerase (EC 5.3.1.23). Genes: mtnA (S7S_09655, A0A0B4XPF2)
  5-(methylsulfanyl)-alpha-D-ribose 1-phosphate = 5-(methylsulfanyl)-D-ribulose 1-phosphate [RHEA:19989]
  5-deoxy-alpha-D-ribose 1-phosphate = 5-deoxy-D-ribulose 1-phosphate [RHEA:61296]
Step 2 of 6: methylthioribulose 1-phosphate dehydratase (EC 4.2.1.109). Genes: mtnB (S7S_09660, A0A0B4XJ73)
  5-(methylsulfanyl)-D-ribulose 1-phosphate = 5-methylsulfanyl-2,3-dioxopentyl phosphate + H2O [RHEA:15549]
Step 5 of 6: acireductone dioxygenase (Ni(2+)-requiring) (EC 1.13.11.53); acireductone dioxygenase (Fe(2+)-requiring) (EC 1.13.11.54). Genes: mtnD (S7S_09665, A0A0B4XNJ2)
  1,2-dihydroxy-5-(methylsulfanyl)pent-1-en-3-one + O2 = 3-(methylsulfanyl)propanoate + CO + formate + 2 H(+) [RHEA:14161]
  1,2-dihydroxy-5-(methylsulfanyl)pent-1-en-3-one + O2 = 4-methylsulfanyl-2-oxobutanoate + formate + 2 H(+) [RHEA:24504]

Pathway: L-methionine biosynthesis via salvage pathway (amino-acid biosynthesis) in Isoalcanivorax pacificus W11-5.
